IMP biosynthesis via de novo pathway in Caballeronia arvi

Class: Purine metabolism. Proteins placed by automatic annotation (unreviewed entries).

Sub-pathway: IMP from 5-formamido-1-(5-phospho-D-ribosyl)imidazole-4-carboxamide
Step 1 of 1: IMP cyclohydrolase (EC 3.5.4.10); phosphoribosylaminoimidazolecarboxamide formyltransferase (EC 2.1.2.3). Genes: purH (AWB74_03530, A0A158J7F9)
  IMP + H2O = 5-formamido-1-(5-phospho-D-ribosyl)imidazole-4-carboxamide [RHEA:18445]
  (6R)-10-formyltetrahydrofolate + 5-amino-1-(5-phospho-beta-D-ribosyl)imidazole-4-carboxamide = 5-formamido-1-(5-phospho-D-ribosyl)imidazole-4-carboxamide + (6S)-5,6,7,8-tetrahydrofolate [RHEA:22192]

Sub-pathway: N(1)-(5-phospho-D-ribosyl)glycinamide from 5-phospho-alpha-D-ribose 1-diphosphate
Step 1 of 2: amidophosphoribosyltransferase (EC 2.4.2.14). Genes: purF (AWB74_00581, A0A158FCM7)
  5-phospho-beta-D-ribosylamine + L-glutamate + diphosphate = 5-phospho-alpha-D-ribose 1-diphosphate + L-glutamine + H2O [RHEA:14905]
Step 2 of 2: phosphoribosylamine--glycine ligase (EC 6.3.4.13). Genes: purD (AWB74_04888, A0A158K530)
  5-phospho-beta-D-ribosylamine + glycine + ATP = N(1)-(5-phospho-beta-D-ribosyl)glycinamide + ADP + phosphate + H(+) [RHEA:17453]

Sub-pathway: N(2)-formyl-N(1)-(5-phospho-D-ribosyl)glycinamide from N(1)-(5-phospho-D-ribosyl)glycinamide (10-formyl THF route)
Step 1 of 1: phosphoribosylglycinamide formyltransferase 1 (EC 2.1.2.2). Genes: purN (AWB74_00633, A0A158FJ71)
  N(1)-(5-phospho-beta-D-ribosyl)glycinamide + (6R)-10-formyltetrahydrofolate = N(2)-formyl-N(1)-(5-phospho-beta-D-ribosyl)glycinamide + (6S)-5,6,7,8-tetrahydrofolate + H(+) [RHEA:15053]

Sub-pathway: N(2)-formyl-N(1)-(5-phospho-D-ribosyl)glycinamide from N(1)-(5-phospho-D-ribosyl)glycinamide (formate route)
Step 1 of 1: phosphoribosylglycinamide formyltransferase 2 (EC 6.3.1.21). Genes: purT (AWB74_00944, A0A158FU67)
  N(1)-(5-phospho-beta-D-ribosyl)glycinamide + formate + ATP = N(2)-formyl-N(1)-(5-phospho-beta-D-ribosyl)glycinamide + ADP + phosphate + H(+) [RHEA:24829]

Sub-pathway: 5-amino-1-(5-phospho-D-ribosyl)imidazole from N(2)-formyl-N(1)-(5-phospho-D-ribosyl)glycinamide
Step 1 of 2: phosphoribosylformylglycinamidine synthase (EC 6.3.5.3). Genes: purL (AWB74_05387, A0A158KC64)
  N(2)-formyl-N(1)-(5-phospho-beta-D-ribosyl)glycinamide + L-glutamine + ATP + H2O = 2-formamido-N(1)-(5-O-phospho-beta-D-ribosyl)acetamidine + L-glutamate + ADP + phosphate + H(+) [RHEA:17129]
Step 2 of 2: phosphoribosylformylglycinamidine cyclo-ligase (EC 6.3.3.1). Genes: purM (AWB74_03432, A0A158J6P7)
  2-formamido-N(1)-(5-O-phospho-beta-D-ribosyl)acetamidine + ATP = 5-amino-1-(5-phospho-beta-D-ribosyl)imidazole + ADP + phosphate + H(+) [RHEA:23032]

Sub-pathway: 5-amino-1-(5-phospho-D-ribosyl)imidazole-4-carboxylate from 5-amino-1-(5-phospho-D-ribosyl)imidazole (N5-CAIR route)
Step 1 of 2: 5-(carboxyamino)imidazole ribonucleotide synthase (EC 6.3.4.18). Genes: purK (AWB74_04293, A0A158JTK2)
  5-amino-1-(5-phospho-beta-D-ribosyl)imidazole + hydrogencarbonate + ATP = 5-carboxyamino-1-(5-phospho-D-ribosyl)imidazole + ADP + phosphate + 2 H(+) [RHEA:19317]
Step 2 of 2: 5-(carboxyamino)imidazole ribonucleotide mutase (EC 5.4.99.18). Genes: purE (AWB74_04292, A0A158JUP2)
  5-carboxyamino-1-(5-phospho-D-ribosyl)imidazole + H(+) = 5-amino-1-(5-phospho-D-ribosyl)imidazole-4-carboxylate [RHEA:13193]

Sub-pathway: 5-amino-1-(5-phospho-D-ribosyl)imidazole-4-carboxamide from 5-amino-1-(5-phospho-D-ribosyl)imidazole-4-carboxylate
Step 1 of 2: phosphoribosylaminoimidazolesuccinocarboxamide synthase (EC 6.3.2.6). Genes: purC (AWB74_04291, A0A158JU56)
  5-amino-1-(5-phospho-D-ribosyl)imidazole-4-carboxylate + L-aspartate + ATP = (2S)-2-[5-amino-1-(5-phospho-beta-D-ribosyl)imidazole-4-carboxamido]succinate + ADP + phosphate + 2 H(+) [RHEA:22628]
Step 2 of 2: adenylosuccinate lyase (EC 4.3.2.2). Genes: AWB74_03840 (A0A158JHC6)
  (2S)-2-[5-amino-1-(5-phospho-beta-D-ribosyl)imidazole-4-carboxamido]succinate = 5-amino-1-(5-phospho-beta-D-ribosyl)imidazole-4-carboxamide + fumarate [RHEA:23920]
  N(6)-(1,2-dicarboxyethyl)-AMP = fumarate + AMP [RHEA:16853]

Sub-pathway: formate from 10-formyl-5,6,7,8-tetrahydrofolate
Step 1 of 1: formyltetrahydrofolate deformylase (EC 3.5.1.10). Genes: purU (AWB74_02765, A0A158INX8), purU (AWB74_03198, A0A158IZW9), purU (AWB74_05771, A0A158KIY8)
  (6R)-10-formyltetrahydrofolate + H2O = (6S)-5,6,7,8-tetrahydrofolate + formate + H(+) [RHEA:19833]
